AGORA2 Gracilibacillus timonensis CSUR P2481: Histidine metabolism
Organism: Gracilibacillus timonensis CSUR P2481
11 reactions and 14 genes.
Reactions are grouped by the subsystem they have in other AGORA2 strains.

- ATP + 5-Phospho-alpha-D-ribose 1-diphosphate -> Diphosphate + 1-(5-Phosphoribosyl)-ATP in the cytoplasm. ATP phosphoribosyltransferase (EC 2.4.2.17), encoded by BN6556_RS16820 or BN6556_RS16815.
- H2O + L-Histidinol phosphate -> L-Histidinol + phosphate in the cytoplasm. histidinol-phosphatase (EC 3.1.3.15), encoded by BN6556_RS07060 or BN6556_RS16825 or BN6556_RS11110.
- L-Histidinol + NAD+ <-> H+ + L-Histidinal + NADH in the cytoplasm. L-histidinol:NAD+ oxidoreductase, encoded by BN6556_RS16810.
- H2O + L-Histidinal + NAD+ -> 2 H+ + L-histidine + NADH in the cytoplasm. L-histidinal:NAD+ oxidoreductase, encoded by BN6556_RS16810.
- 2-Oxoglutarate + L-Histidinol phosphate <-> L-glutamate + 3-(Imidazol-4-yl)-2-oxopropyl phosphate in the cytoplasm. Histidinol-phosphate aminotransferase (EC 2.6.1.9), encoded by BN6556_RS15800 and BN6556_RS15800.
- H2O + imidazole-4-acetaldehyde + NAD+ -> 2 H+ + imidazol-4-ylacetate + NADH in the cytoplasm. Imidazole Acetaldeyde Dehydrogenase (EC 1.2.1.3), encoded by BN6556_RS12150.
- H2O + Indole-3-acetamide -> indole-3-acetate + Ammonium in the cytoplasm. iad[c] amidohydrolase (EC 3.5.1.4), encoded by BN6556_RS12545.
- H2O + 1-(5-Phosphoribosyl)-AMP -> 1-(5-Phosphoribosyl)-5-[(5-phosphoribosylamino)methylideneamino]imidazole-4-carboxamide in the cytoplasm. phosphoribosyl-AMP cyclohydrolase (EC 3.5.4.19), encoded by BN6556_RS16790.
- 1-(5-Phosphoribosyl)-5-[(5-phosphoribosylamino)methylideneamino]imidazole-4-carboxamide <-> 5-[(5-phospho-1-deoxyribulos-1-ylamino)methylideneamino]-1-(5-phosphoribosyl)imidazole-4-carboxamide in the cytoplasm. 1-(5-phosphoribosyl)-5-[(5-phosphoribosylamino)methylideneamino)imidazole-4-carboxamide isomerase (EC 5.3.1.16), encoded by BN6556_RS02935.
- L-glutamine + 5-[(5-phospho-1-deoxyribulos-1-ylamino)methylideneamino]-1-(5-phosphoribosyl)imidazole-4-carboxamide -> 5-Amino-1-(5-Phospho-D-ribosyl)imidazole-4-carboxamide + D-erythro-1-(Imidazol-4-yl)glycerol 3-phosphate + L-glutamate + H+ in the cytoplasm. Imidazole-glycerol-3-phosphate synthase (EC 2.4.2.-), encoded by BN6556_RS16795 or BN6556_RS16800.
- D-erythro-1-(Imidazol-4-yl)glycerol 3-phosphate -> H2O + 3-(Imidazol-4-yl)-2-oxopropyl phosphate in the cytoplasm. imidazoleglycerol-phosphate dehydratase (EC 4.2.1.19), encoded by BN6556_RS16805.